A KEGG organism pathway
Organism: Pseudodesulfovibrio aespoeensis (Prokaryotes > Bacteria > Thermodesulfobacteriota > Pseudodesulfovibrio)
Projected from a reference pathway through KEGG orthologs, so not all of it need apply to this organism.

Reactions:
1-Hydroxymethylnaphthalene => 1-Naphthaldehyde. 1-Hydroxymethylnaphthalene + NAD+ <=> 1-Naphthaldehyde + NADH + H+ (R06917, EC 1.1.1.1). Catalysed by alcohol dehydrogenase: Daes_1381.
(2-Naphthyl)methanol => 2-Naphthaldehyde. (2-Naphthyl)methanol + NAD+ <=> 2-Naphthaldehyde + NADH + H+ (R06927, EC 1.1.1.1). Catalysed by alcohol dehydrogenase: Daes_1381.

This pathway is Naphthalene degradation - Pseudodesulfovibrio aespoeensis.
KEGG pathway das00626
Class: Metabolism > Xenobiotics biodegradation and metabolism
